Transport, extracellular in Methylacidiphilum infernorum V4
Subsystem of EMBL GEMs Methylacidiphilum infernorum V4, a genome-scale metabolic model of Methylacidiphilum infernorum V4. It holds 20 reactions and 8 genes.
The model file names no subsystems; reactions are grouped by the subsystem or pathway that their identifiers have in BiGG, VMH, KEGG or MetaCyc, so a group may be only a fragment of its pathway.

- Acetaldehyde [extracellular space] ⇌ Acetaldehyde [cytosol]. Acetaldehyde reversible transport, spontaneous (no gene).
- L-Arginine [extracellular space] + H+ [extracellular space] → L-Arginine [cytosol] + H+ [cytosol]. L arganine reversible transport via proton symport, encoded by WP_012464124.1.
- Benzoate [extracellular space] ⇌ Benzoate [cytosol]. Benzoate transport (diffusion), spontaneous (no gene).
- CO2 [extracellular space] ⇌ CO2 [cytosol]. CO2 transporter via diffusion, spontaneous (no gene).
- Deoxyadenosine [extracellular space] + H+ [extracellular space] → Deoxyadenosine [cytosol] + H+ [cytosol]. Deoxyadenosine transport in via proton symport, encoded by WP_079200454.1.
- ATP [cytosol] + H2O [cytosol] + Deoxyribose [extracellular space] → ADP [cytosol] + H+ [cytosol] + Phosphate [cytosol] + Deoxyribose [cytosol]. Deoxyribose transport via ABC system, no gene assigned.
- Ethanolamine [extracellular space] ⇌ Ethanolamine [cytosol]. Ethanolamine transport via diffusion  extracellular, no gene assigned.
- D-Glucose [extracellular space] + H+ [extracellular space] → D-Glucose [cytosol] + H+ [cytosol]. D-glucose transport in via proton symport, encoded by WP_079200449.1.
- Guanosine [extracellular space] + H+ [extracellular space] → Guanosine [cytosol] + H+ [cytosol]. Guanosine transport in via proton symport, encoded by WP_079200454.1.
- H2O [extracellular space] ⇌ H2O [cytosol]. H2O transport via diffusion, encoded by WP_048810074.1 (can also be spontaneous).
- Hydrogen sulfide [extracellular space] ⇌ Hydrogen sulfide [cytosol]. H2St, spontaneous (no gene).
- H+ [extracellular space] + L-Lactate [extracellular space] ⇌ H+ [cytosol] + L-Lactate [cytosol]. L lactate reversible transport via proton symport, encoded by WP_079200453.1.
- Sodium [cytosol] + H+ [extracellular space] → H+ [cytosol] + Sodium [extracellular space]. Sodium proton antiporter  HNA is 11, encoded by WP_012462847.1 or WP_048810013.1.
- Ammonium [extracellular space] ⇌ Ammonium [cytosol]. Ammonia reversible transport, spontaneous (no gene).
- Nitric oxide [extracellular space] ⇌ Nitric oxide [cytosol]. NO transport (diffusion), no gene assigned.
- O2 [extracellular space] ⇌ O2 [cytosol]. O2 transport  diffusion, spontaneous (no gene).
- Ornithine [cytosol] + Putrescine [extracellular space] ⇌ Putrescine [cytosol] + Ornithine [extracellular space]. Putrescine/ornithine antiporter, encoded by WP_048810236.1.
- Pyridoxine [extracellular space] ⇌ Pyridoxine [cytosol]. Pyridoxine transport via diffusion, no gene assigned.
- H+ [extracellular space] + Pyruvate [extracellular space] ⇌ H+ [cytosol] + Pyruvate [cytosol]. Pyruvate transport in via proton symport, encoded by WP_079200453.1.
- H+ [extracellular space] + Xanthosine [extracellular space] ⇌ H+ [cytosol] + Xanthosine [cytosol]. Xanthosine transport in via proton symport, encoded by WP_079200454.1.

Genes: WP_012464124.1, WP_079200454.1, WP_079200449.1, WP_048810074.1, WP_079200453.1, WP_012462847.1, WP_048810013.1, WP_048810236.1